Glycerophospholipid metabolism - Burkholderia mallei NCTC 10247
KEGG pathway bmaz00564
Organism: Burkholderia mallei NCTC 10247 (Prokaryotes > Bacteria > Betaproteobacteria > Burkholderia)
Projected from a reference pathway through KEGG orthologs, so not all of it need apply to this organism.
Class: Metabolism > Lipid metabolism

[Phosphatidylcholine (PC) biosynthesis, PE => PC (module M00091, complete in this genome)]
1. Phosphatidylethanolamine => Phosphatidyl-N-methylethanolamine. S-Adenosyl-L-methionine + Phosphatidylethanolamine <=> S-Adenosyl-L-homocysteine + Phosphatidyl-N-methylethanolamine (R02056, EC 2.1.1.17). Catalysed by phosphatidylethanolamine/phosphatidyl-N-methylethanolamine N-methyltransferase: BM44_2807.
2. Phosphatidyl-N-methylethanolamine => Phosphatidyl-N-dimethylethanolamine. S-Adenosyl-L-methionine + Phosphatidyl-N-methylethanolamine <=> S-Adenosyl-L-homocysteine + Phosphatidyl-N-dimethylethanolamine (R03424, EC 2.1.1.71). Catalysed by phosphatidylethanolamine/phosphatidyl-N-methylethanolamine N-methyltransferase: BM44_2807.
3. Phosphatidyl-N-dimethylethanolamine => Phosphatidylcholine. S-Adenosyl-L-methionine + Phosphatidyl-N-dimethylethanolamine <=> S-Adenosyl-L-homocysteine + Phosphatidylcholine (R01320, EC 2.1.1.71). Catalysed by phosphatidylethanolamine/phosphatidyl-N-methylethanolamine N-methyltransferase: BM44_2807.

[Phosphatidylethanolamine (PE) biosynthesis, PA => PS => PE (module M00093, complete in this genome)]
1. Phosphatidate => CDP-diacylglycerol. CTP + Phosphatidate <=> Diphosphate + CDP-diacylglycerol (R01799, EC 2.7.7.41). Catalysed by phosphatidate cytidylyltransferase: BM44_1803.
2. CDP-diacylglycerol => Phosphatidylserine. CDP-diacylglycerol + L-Serine <=> CMP + Phosphatidylserine (R01800, EC 2.7.8.8). Catalysed by CDP-diacylglycerol---serine O-phosphatidyltransferase: pssA (BM44_2610).
3. Phosphatidylserine => Phosphatidylethanolamine. Phosphatidylserine <=> Phosphatidylethanolamine + CO2 (R02055, EC 4.1.1.65). Catalysed by phosphatidylserine decarboxylase: BM44_2611, BM44_3758.

[Further reactions]
1,2-Diacyl-sn-glycerol => Phosphatidate. ATP + 1,2-Diacyl-sn-glycerol <=> ADP + Phosphatidate (R02240, EC 2.7.1.107). Catalysed by diacylglycerol kinase (ATP): BM44_2621.
Phosphatidylcholine => Choline phosphate + 1,2-Diacyl-sn-glycerol. Phosphatidylcholine + H2O <=> 1,2-Diacyl-sn-glycerol + Choline phosphate (R01312, EC 3.1.4.3). Catalysed by phospholipase C: BM44_1448, BM44_2063, BM44_3581, BM44_4452, BM44_4804.
sn-Glycero-3-phosphocholine => sn-Glycerol 3-phosphate + Choline. sn-Glycero-3-phosphocholine + H2O <=> Choline + sn-Glycerol 3-phosphate (R01030, EC 3.1.4.46). Catalysed by glycerophosphoryl diester phosphodiesterase: BM44_1324, ugpQ (BM44_544).
sn-Glycerol 3-phosphate <=> Glycerone phosphate. sn-Glycerol 3-phosphate + NAD+ <=> Glycerone phosphate + NADH + H+ (R00842, EC 1.1.1.94). Catalysed by glycerol-3-phosphate dehydrogenase (NAD(P)+): BM44_495.
1-Acyl-sn-glycerol 3-phosphate => Phosphatidate. Phosphatidate + CoA <=> 1-Acyl-sn-glycerol 3-phosphate + Acyl-CoA (R02241, EC 2.3.1.51). Catalysed by 1-acyl-sn-glycerol-3-phosphate acyltransferase: BM44_1348, BM44_864.
sn-Glycerol 3-phosphate <=> Glycerone phosphate. sn-Glycerol 3-phosphate + NADP+ <=> Glycerone phosphate + NADPH + H+ (R00844, EC 1.1.1.94). Catalysed by glycerol-3-phosphate dehydrogenase (NAD(P)+): BM44_495.
sn-Glycerol 3-phosphate <=> Glycerone phosphate. sn-Glycerol 3-phosphate + FAD <=> Glycerone phosphate + FADH2 (R00848, EC 1.1.5.3). Catalysed by glycerol-3-phosphate dehydrogenase: BM44_841.
sn-Glycerol 3-phosphate => 1-Acyl-sn-glycerol 3-phosphate. Acyl phosphate + sn-Glycerol 3-phosphate <=> 1-Acyl-sn-glycerol 3-phosphate + Orthophosphate (R12241, EC 2.3.1.275). Catalysed by acyl phosphate:glycerol-3-phosphate acyltransferase: plsY (BM44_2857).
Phosphatidylethanolamine => Ethanolamine phosphate + 1,2-Diacyl-sn-glycerol. Phosphatidylethanolamine + H2O <=> 1,2-Diacyl-sn-glycerol + Ethanolamine phosphate (R02052, EC 3.1.4.3). Catalysed by phospholipase C: BM44_1448, BM44_2063, BM44_3581, BM44_4452, BM44_4804.
Ethanolamine <=> Acetaldehyde. Ethanolamine <=> Acetaldehyde + Ammonia (R00749, EC 4.3.1.7). Catalysed by ethanolamine ammonia-lyase large subunit: BM44_308; ethanolamine ammonia-lyase small subunit: BM44_307.
sn-Glycero-3-phosphoethanolamine => Ethanolamine + sn-Glycerol 3-phosphate. sn-Glycero-3-phosphoethanolamine + H2O <=> Ethanolamine + sn-Glycerol 3-phosphate (R01470, EC 3.1.4.46). Catalysed by glycerophosphoryl diester phosphodiesterase: BM44_1324, ugpQ.
CDP-diacylglycerol => Phosphatidylglycerophosphate. CDP-diacylglycerol + sn-Glycerol 3-phosphate <=> CMP + Phosphatidylglycerophosphate (R01801, EC 2.7.8.5). Catalysed by CDP-diacylglycerol---glycerol-3-phosphate 3-phosphatidyltransferase: pgsA (BM44_1420).
Phosphatidylglycerophosphate => Phosphatidylglycerol. Phosphatidylglycerophosphate + H2O <=> Phosphatidylglycerol + Orthophosphate (R02029, EC 3.1.3.27). Catalysed by phosphatidylglycerophosphatase A: BM44_64.
Phosphatidylglycerol => 1,2-Diacyl-sn-glycerol + 1,2-Diacyl-sn-glycerol. Phosphatidylglycerol + H2O <=> 1,2-Diacyl-sn-glycerol + sn-Glycerol 3-phosphate (R02027, EC 3.1.4.3). Catalysed by phospholipase C: BM44_1448, BM44_2063, BM44_3581, BM44_4452, BM44_4804.
Phosphatidylglycerol => Cardiolipin. 2 Phosphatidylglycerol <=> Cardiolipin + Glycerol (R07390, EC 2.7.8.-). Catalysed by cardiolipin synthase A/B: cls (BM44_1784), BM44_883.
Phosphatidylglycerol => Cardiolipin. Phosphatidylglycerol + Phosphatidylethanolamine <=> Cardiolipin + Ethanolamine (R11062, EC 2.7.8.-). Catalysed by cardiolipin synthase C: BM44_3471.

[Modules complete in this genome]
Phosphatidylcholine (PC) biosynthesis, PE => PC (M00091)
Phosphatidylethanolamine (PE) biosynthesis, PA => PS => PE (M00093)
